L-threonine biosynthesis in Falsibacillus pallidus

Class: Amino-acid biosynthesis. Proteins placed by automatic annotation (unreviewed entries).

Sub-pathway: L-threonine from L-aspartate
Step 1 of 5: aspartate kinase (EC 2.7.2.4). Genes: DFR59_103269 (A0A370GKK6), DFR59_10156 (A0A370GV45)
  L-aspartate + ATP = 4-phospho-L-aspartate + ADP [RHEA:23776]
Step 2 of 5: aspartate-semialdehyde dehydrogenase (EC 1.2.1.11). Genes: asd (DFR59_10157, A0A370GUN7)
  L-aspartate 4-semialdehyde + phosphate + NADP(+) = 4-phospho-L-aspartate + NADPH + H(+) [RHEA:24284]
Step 3 of 5: homoserine dehydrogenase (EC 1.1.1.3). Genes: DFR59_12012 (A0A370G5R3)
  L-homoserine + NADP(+) = L-aspartate 4-semialdehyde + NADPH + H(+) [RHEA:15761]
